Selenocysteinyl-tRNA(Sec) biosynthesis in Neisseria iguanae

Class: Aminoacyl-tRNA biosynthesis. Proteins placed by automatic annotation (unreviewed entries).

Sub-pathway: L-seryl-tRNA(Sec) from L-serine and tRNA(Sec)
Step 1 of 1: serine--tRNA ligase (EC 6.1.1.11). Genes: serS (C7N83_11875, A0A2P7TXP3)
  tRNA(Ser) + L-serine + ATP = L-seryl-tRNA(Ser) + AMP + diphosphate + H(+) [RHEA:12292]
  tRNA(Sec) + L-serine + ATP = L-seryl-tRNA(Sec) + AMP + diphosphate + H(+) [RHEA:42580]
